A KEGG organism pathway
Organism: Aquabacter sp. L1I39 (Prokaryotes > Bacteria > Alphaproteobacteria > Aquabacter)
The steps and any description are KEGG's general ones. This genome's genes are matched to them by orthology.

[Reaction sequence 1]
1) 5-Phospho-alpha-D-ribose 1-diphosphate <=> 1-(5-Phospho-D-ribosyl)-ATP. 1-(5-Phospho-D-ribosyl)-ATP + Diphosphate <=> ATP + 5-Phospho-alpha-D-ribose 1-diphosphate (R01071, EC 2.4.2.17). Catalysed by ATP phosphoribosyltransferase: J5J86_02390.
2) 1-(5-Phospho-D-ribosyl)-ATP => Phosphoribosyl-AMP. 1-(5-Phospho-D-ribosyl)-ATP + H2O <=> Phosphoribosyl-AMP + Diphosphate (R04035, EC 3.6.1.31). Catalysed by phosphoribosyl-ATP pyrophosphohydrolase: J5J86_19055.
3) Phosphoribosyl-AMP => 5-(5-Phospho-D-ribosylaminoformimino)-1-(5-phosphoribosyl)-imidazole-4-carboxamide. Phosphoribosyl-AMP + H2O <=> 5-(5-Phospho-D-ribosylaminoformimino)-1-(5-phosphoribosyl)-imidazole-4-carboxamide (R04037, EC 3.5.4.19). Catalysed by phosphoribosyl-AMP cyclohydrolase: hisI (J5J86_09845).
4) 5-(5-Phospho-D-ribosylaminoformimino)-1-(5-phosphoribosyl)-imidazole-4-carboxamide <=> N-(5'-Phospho-D-1'-ribulosylformimino)-5-amino-1-(5''-phospho-D-ribosyl)-4-imidazolecarboxamide (R04640, EC 5.3.1.16). Catalysed by phosphoribosylformimino-5-aminoimidazole carboxamide ribotide isomerase: hisA (J5J86_19045), J5J86_23735.
5) N-(5'-Phospho-D-1'-ribulosylformimino)-5-amino-1-(5''-phospho-D-ribosyl)-4-imidazolecarboxamide => D-erythro-1-(Imidazol-4-yl)glycerol 3-phosphate. N-(5'-Phospho-D-1'-ribulosylformimino)-5-amino-1-(5''-phospho-D-ribosyl)-4-imidazolecarboxamide + L-Glutamine <=> D-erythro-1-(Imidazol-4-yl)glycerol 3-phosphate + 1-(5'-Phosphoribosyl)-5-amino-4-imidazolecarboxamide + L-Glutamate (R04558, EC 4.3.2.10). Catalysed by imidazole glycerol-phosphate synthase subunit HisF: hisF (J5J86_19050); imidazole glycerol-phosphate synthase subunit HisH: hisH (J5J86_19040).
6) D-erythro-1-(Imidazol-4-yl)glycerol 3-phosphate => 3-(Imidazol-4-yl)-2-oxopropyl phosphate. D-erythro-1-(Imidazol-4-yl)glycerol 3-phosphate <=> 3-(Imidazol-4-yl)-2-oxopropyl phosphate + H2O (R03457, EC 4.2.1.19). Catalysed by imidazoleglycerol-phosphate dehydratase: hisB (J5J86_19030).
7) 3-(Imidazol-4-yl)-2-oxopropyl phosphate <=> L-Histidinol phosphate. L-Histidinol phosphate + 2-Oxoglutarate <=> 3-(Imidazol-4-yl)-2-oxopropyl phosphate + L-Glutamate (R03243, EC 2.6.1.9). Catalysed by histidinol-phosphate aminotransferase: J5J86_07655, J5J86_12615.
8) L-Histidinol phosphate => L-Histidinol. L-Histidinol phosphate + H2O <=> L-Histidinol + Orthophosphate (R03013, EC 3.1.3.15). Catalysed by histidinol-phosphatase: hisN (J5J86_13500).
9) L-Histidinol => L-Histidinal. L-Histidinol + NAD+ <=> L-Histidinal + NADH + H+ (R03012, EC 1.1.1.23). Catalysed by histidinol dehydrogenase: hisD (J5J86_23880).
10) L-Histidinal => L-Histidine. L-Histidinal + H2O + NAD+ <=> L-Histidine + NADH + H+ (R01163, EC 1.1.1.23). Catalysed by histidinol dehydrogenase: hisD.

[Further reactions]
4-Imidazolone-5-propanoate => N-Formimino-L-glutamate. 4-Imidazolone-5-propanoate + H2O <=> N-Formimino-L-glutamate (R02288, EC 3.5.2.7). Catalysed by imidazolonepropionase: hutI (J5J86_15320).
L-Glutamate + L-Cysteine => gamma-L-Glutamyl-L-cysteine. ATP + L-Glutamate + L-Cysteine <=> ADP + Orthophosphate + gamma-L-Glutamyl-L-cysteine (R00894, EC 6.3.2.2). Catalysed by glutamate---cysteine ligase: J5J86_13120.
Imidazole-4-acetaldehyde => Imidazole-4-acetate. Imidazole-4-acetaldehyde + NAD+ + H2O <=> Imidazole-4-acetate + NADH + H+ (R04065, EC 1.2.1.3). Catalysed by aldehyde dehydrogenase (NAD+): J5J86_10490, J5J86_17935.
N-Methylhistamine => Methylimidazole acetaldehyde. N-Methylhistamine + H2O + Oxygen <=> Methylimidazole acetaldehyde + Ammonia + Hydrogen peroxide (R04674, EC 1.4.3.4). Catalysed by monoamine oxidase: J5J86_07045.

This pathway is Histidine metabolism - Aquabacter sp. L1I39.
KEGG pathway aqi00340
Class: Metabolism > Amino acid metabolism

[Modules complete in this genome]
Histidine biosynthesis, PRPP => histidine (M00026)
